RNA processing > RNA modification > RNA 5'-end processing
Spirodela polyrhiza, MapMan bin assignment (MapMan store resource 545)

Identifier: 16.2.1
Parent bin: RNA processing > RNA modification
Child terms with annotated genes: RNA processing > RNA modification > RNA 5'-end processing > RNA 5'-end capping (2); RNA processing > RNA modification > RNA 5'-end processing > RNA-dependent RNase P complex (7); RNA processing > RNA modification > RNA 5'-end processing > protein-only ribonuclease (RNase P) (4); RNA processing > RNA modification > RNA 5'-end processing > RNA cap hypermethylation (2)

RNA processing > RNA modification > RNA 5'-end processing > RNA 5'-end capping (2):
spipo14g0055000, spipo6g0048800

RNA processing > RNA modification > RNA 5'-end processing > RNA-dependent RNase P complex (7):
spipo11g0041400, spipo16g0018000, spipo23g0028900, spipo24g0019400, spipo3g0064900, spipo4g0006500, spipo6g0015900

RNA processing > RNA modification > RNA 5'-end processing > protein-only ribonuclease (RNase P) (4):
spipo0g0006800, spipo0g0090800, spipo14g0018400, spipo27g0013200

RNA processing > RNA modification > RNA 5'-end processing > RNA cap hypermethylation (2):
- spipo12g0049700
- spipo2g0047000
